Organism: Glycine max
Source: MapMan bin assignment (PLAZA 5.0)

Genes assigned to this bin (4):
- LOC100788466 (cysteine protease XCP2)
- LOC100809366 (cysteine protease XCP2)
- LOC100810431 (cysteine protease XCP2)
- LOC121174759 (cysteine protease XCP2)

MapMan bin: Multi-process regulation > Programmed Cell Death (PCD) system > vacuole-mediated cell death > cysteine protease (XCP)
Identifier: 27.2.4.4
Parent bin: Multi-process regulation > Programmed Cell Death (PCD) system > vacuole-mediated cell death
